Lysine biosynthesis in Hyphomicrobium facile DSM 1565
Subsystem of EMBL GEMs Hyphomicrobium facile DSM 1565, a genome-scale metabolic model of Hyphomicrobium facile DSM 1565. It holds 3 reactions and 2 genes.
The model file names no subsystems; reactions are grouped by the subsystem or pathway that their identifiers have in BiGG, VMH, KEGG or MetaCyc, so a group may be only a fragment of its pathway.

1. L-2,3,4,5-tetrahydrodipicolinate N2-acetyltransferase (THPAT), EC 2.3.1.89
   Acetyl-CoA + H2O + 2,3,4,5-Tetrahydrodipicolinate => CoA + N-Acetyl-L-2-amino-6-oxopimelate  (cytosol)
   Genes: WP_092867561.1

2. E N-acetyl-L,L-diaminopimelate aminotransferase (ADAPAT), EC 2.6.1.-
   L-Glutamate + N-Acetyl-L-2-amino-6-oxopimelate <=> 2-Oxoglutarate + N6-Acetyl-LL-2,6-diaminoheptanedioate  (cytosol)
   Genes: WP_092862533.1

3. N-acetyl-L,L-diaminopimelate deacetylase (DAPDA), EC 3.5.1.47
   H2O + N6-Acetyl-LL-2,6-diaminoheptanedioate <=> LL-2,6-Diaminoheptanedioate + Acetate  (cytosol)

Genes: WP_092862533.1, WP_092867561.1